Nabais Sa-de Vries Syndrome, Type 1
Mus musculus, Rat Genome Database disease ontology annotations

Identifier: DOID:9001256
Synonyms: NEDMIDF; neurodevelopmental disorder with microcephaly and dysmorphic facies; NSDVS1
Parent terms: is a microcephaly; is a Facies; is a Neurodevelopmental Disorders
Evidence codes: ISO sequence orthology

Genes annotated directly (1):
- Spop (speckle-type BTB/POZ protein): ISO from OMIM; ISO from ClinVar PMID:25741868
